One subsystem of AGORA2 Enterococcus gallinarum ERR2221218, a genome-scale metabolic model of Enterococcus gallinarum ERR2221218, version 2.01: 5 reactions and 5 genes.

reaction | equation | compartment | EC | gene rule | PMID
Erythrose 4-phosphate dehydrogenase | D-Erythrose 4-phosphate + H2O + NAD+ ⇌ 4-Phospho-D-erythronate + 2 H+ + NADH | cytosol | 1.2.1.72 | ERR2221218.contigs.RAST.CDS.2582 or ERR2221218.contigs.RAST.CDS.177 | -
Pyridoxine biosynthesis glutamine amidotransferase | Glyceraldehyde 3-phosphate + L-glutamine + D-ribulose 5-phosphate(2-) → L-glutamate + 3 H2O + H+ + phosphate + Pyridoxal 5-phosphate | cytosol | 2.4.2.- | - | -
O-Phospho-4-hydroxy-L-threonine:2-oxoglutarate aminotransferase | L-glutamate + 2-Oxo-3-hydroxy-4-phosphobutanoate ⇌ 2-Oxoglutarate + O-Phospho-4-hydroxy-L-threonine | cytosol | 2.6.1.52 | ERR2221218.contigs.RAST.CDS.728 | -
4-Hydroxy-L-threonine synthase | H2O + O-Phospho-4-hydroxy-L-threonine → 4-Hydroxy-L-threonine + phosphate | cytosol | 4.2.3.1 | ERR2221218.contigs.RAST.CDS.2988 | -
NAD-dependent threonine 4-phosphate dehydrogenase | NAD+ + O-Phospho-4-hydroxy-L-threonine ⇌ 2-Amino-3-oxo-4-phosphonooxybutyrate + H+ + NADH | cytosol | 1.1.1.262 | ERR2221218.contigs.RAST.CDS.1627 | -

Genes: ERR2221218.contigs.RAST.CDS.2988, ERR2221218.contigs.RAST.CDS.2582, ERR2221218.contigs.RAST.CDS.177, ERR2221218.contigs.RAST.CDS.728, ERR2221218.contigs.RAST.CDS.1627

Subsystem: Vitamin B6 metabolism